Organism: Hungatella effluvii. Proteins placed by automatic annotation (unreviewed entries).

Sub-pathway: CDP-diacylglycerol from sn-glycerol 3-phosphate
Step 3 of 3: phosphatidate cytidylyltransferase (EC 2.7.7.41). Genes: DFR60_106324 (A0A2V3Y4U4)
  a 1,2-diacyl-sn-glycero-3-phosphate + CTP + H(+) = a CDP-1,2-diacyl-sn-glycerol + diphosphate [RHEA:16229]

Pathway: CDP-diacylglycerol biosynthesis (phospholipid metabolism) in Hungatella effluvii.
